EMBL GEMs Pseudoxanthomonas suwonensis J1: Lysine metabolism
Organism: Pseudoxanthomonas suwonensis J1
16 reactions and 8 genes.
The model file names no subsystems; reactions are grouped by the subsystem or pathway that their identifiers have in BiGG, VMH, KEGG or MetaCyc, so a group may be only a fragment of its pathway.

1. Lysine oxygenase (LYSMO), EC 1.13.12.2
   L-Lysine + O2 -> CO2 + H+ + H2O + 5-Aminopentanamide  (cytosol)

2. APENTAMAH, EC 3.5.1.30
   H2O + 5-Aminopentanamide -> 5-Aminopentanoate + Ammonia  (cytosol)
   Genes: WP_052633823.1

3. 5-aminopentanoate:2-oxoglutarate aminotransferase (APTNAT), EC 2.6.1.48
   2-Oxoglutarate + 5-Aminopentanoate <-> L-Glutamate + 5-Oxopentanoate  (cytosol)

4. 2 aminoadipate transaminase (AATA), EC 2.6.1.39
   L-Glutamate + 2 Oxoadipate <-> 2-Oxoglutarate + L 2 Aminoadipate  (cytosol)

5. D Lysine2 oxoglutarate aminotransferase (DLYSOXGAT)
   2-Oxoglutarate + D-Lysine <-> D-Glutamate + 6-Amino-2-oxohexanoate  (cytosol)

6. PPD2CSPp spontaneous cyclization reaction (AOXHEXCYCL)
   6-Amino-2-oxohexanoate <-> H2O + Delta1-Piperideine-2-carboxylate  (cytosol)

7. L PipecolateNADP 2 oxidoreductase (1PPDCRc), EC 1.5.1.21
   H+ + Nicotinamide adenine dinucleotide phosphate - reduced + Delta1-Piperideine-2-carboxylate -> Nicotinamide adenine dinucleotide phosphate + L-Pipecolate  (cytosol)

8. L Pipecolateoxygen 1 6 oxidoreductase (LPCOXc), EC 1.5.3.7
   O2 + L-Pipecolate -> H+ + Hydrogen peroxide + 2,3,4,5-Tetrahydropyridine-2-carboxylate  (cytosol)

9. AAPSAS (AADSACYCL), EC 1.2.1.31, 1.4.1.18
   H+ + H2O + 2,3,4,5-Tetrahydropyridine-2-carboxylate <-> L 2 Aminoadipate 6 semialdehyde  (cytosol)

10. L-aminoadipate-semialdehyde dehydrogenase (NADH) (AASAD3), EC 1.2.1.31
   H2O + Nicotinamide adenine dinucleotide + L 2 Aminoadipate 6 semialdehyde -> 2 H+ + Nicotinamide adenine dinucleotide - reduced + L 2 Aminoadipate  (cytosol)
   Genes: WP_052629626.1

11. Glutarate-semialdehyde:NAD+ oxidoreductase (OXPTNDH), EC 1.2.1.20
   H2O + Nicotinamide adenine dinucleotide + 5-Oxopentanoate -> 2 H+ + Nicotinamide adenine dinucleotide - reduced + Glutarate  (cytosol)
   Genes: WP_052629532.1 or WP_052630040.1

12. Glutaryl-CoA synthetase (GLCOAS), EC 6.2.1.6
   ATP + Coenzyme A + Glutarate -> ADP + Phosphate + Glutaryl-CoA  (cytosol)
   Genes: WP_052630759.1

13. Glutaryl-CoA dehydrogenase (citosol) (GLUTCOADHc), EC 1.3.99.7
   Flavin adenine dinucleotide oxidized + H+ + Glutaryl-CoA -> Crotonoyl-CoA + CO2 + Flavin adenine dinucleotide reduced  (cytosol)
   Genes: WP_052633435.1

14. Lysine racemase (LYSRC), EC 5.1.1.9
   L-Lysine <-> D-Lysine  (cytosol)

15. 2 Oxoadipatelipoamde 2 oxidoreductase decarboxylating and acceptor succinylating (OXOADLR), EC 1.2.4.2
   H+ + 2 Oxoadipate + Lipoamide -> CO2 + S-Glutaryldihydrolipoamide  (cytosol)
   Genes: WP_052633395.1

16. Glutaryl CoAdihydrolipoamide S succinyltransferase (GLCOASYNT), EC 2.3.1.61
   Coenzyme A + S-Glutaryldihydrolipoamide -> Dihydrolipoamide + Glutaryl-CoA  (cytosol)
   Genes: WP_052633396.1

Genes: WP_052629626.1, WP_052633823.1, WP_052630759.1, WP_052633396.1, WP_052633435.1, WP_052633395.1, WP_052629532.1, WP_052630040.1